Organism: Streptomyces caeruleatus. Proteins placed by automatic annotation (unreviewed entries).

Member: enoyl-[acyl-carrier-protein] reductase (NADH) (EC 1.3.1.9). Genes: AQJ67_43775 (A0A117RH99)
  a 2,3-saturated acyl-[ACP] + NAD(+) = a (2E)-enoyl-[ACP] + NADH + H(+) [RHEA:10240]

Pathway: mycolic acid biosynthesis (lipid metabolism) in Streptomyces caeruleatus.
